familial hypercholanemia pathway
Canis lupus familiaris, Rat Genome Database Pathway Ontology annotations

A condition characterized by elevated serum bile acid concentration that can be due to defects in any of several genes.

Identifier: PW:0002302
Synonyms: familial hypercholanemia disease pathway
Parent terms: is a inborn error of steroid metabolism pathway
Evidence codes: ISO sequence orthology

Genes annotated directly: ISO from SMPDB (16):
CH25H, LIPA, CYP27A1, ACOX2, BAAT, CYP7B1, CYP8B1, CYP46A1, SLC27A5, HSD17B4, CYP7A1, SCP2, AMACR, CYP39A1, AKR1D1, HSD3B7
